beta-Alanine metabolism - Providencia lanzhouensis
KEGG pathway plaz00410
Organism: Providencia lanzhouensis (Prokaryotes > Bacteria > Enterobacteria > Providencia)
Projected from a reference pathway through KEGG orthologs, so not all of it need apply to this organism.
Class: Metabolism > Metabolism of other amino acids

[Reactions]
Propenoyl-CoA <=> 3-Hydroxypropionyl-CoA. 3-Hydroxypropionyl-CoA <=> Propenoyl-CoA + H2O (R03045, EC 4.2.1.17). Catalysed by enoyl-CoA hydratase: paaF (ACIH2S_00995); 3-hydroxyacyl-CoA dehydrogenase / enoyl-CoA hydratase / 3-hydroxybutyryl-CoA epimerase: fadJ (ACIH2S_12430); 3-hydroxyacyl-CoA dehydrogenase / enoyl-CoA hydratase / 3-hydroxybutyryl-CoA epimerase / enoyl-CoA isomerase: fadB (ACIH2S_02750).
beta-Alanine => Pantothenate. ATP + (R)-Pantoate + beta-Alanine <=> AMP + Diphosphate + Pantothenate (R02473, EC 6.3.2.1). Catalysed by pantoate--beta-alanine ligase: panC (ACIH2S_14860).
L-Aspartate => beta-Alanine. L-Aspartate <=> beta-Alanine + CO2 (R00489, EC 4.1.1.11, 4.1.1.15). Catalysed by aspartate 1-decarboxylase: panD (ACIH2S_14865); glutamate decarboxylase: ACIH2S_18840.
